Potri.004G038000 targets
Populus trichocarpa, PlantRegMap

Method: promoter scan with the factor's binding motif, no further support

Genes with the motif in their promoter (253):
Potri.007G063100, Potri.010G195000, Potri.007G079700, Potri.018G007100, Potri.014G020400, Potri.T123400, Potri.006G060700, Potri.003G001500, Potri.011G107900, Potri.014G132000, Potri.011G034200, Potri.017G119600, Potri.012G099700, Potri.008G038700, Potri.001G170700, Potri.010G089800, Potri.016G073700, Potri.006G127000, Potri.012G054800, Potri.003G122900, Potri.004G172500, Potri.004G202100, Potri.001G241800, Potri.002G034200, Potri.005G064000,
Potri.006G280200, Potri.017G058200, Potri.T138200, Potri.004G013200, Potri.003G162000, Potri.T105800, Potri.006G001400, Potri.015G083500, Potri.005G174900, Potri.008G024200, Potri.014G105000, Potri.004G206100, Potri.007G037400, Potri.014G028900, Potri.006G197900, Potri.004G089400, Potri.003G026500, Potri.013G065100, Potri.001G140400, Potri.002G125800, Potri.011G035300, Potri.008G084100, Potri.005G145900, Potri.014G162800, Potri.004G142900,
Potri.011G036100, Potri.016G098200, Potri.005G158000, Potri.008G082700, Potri.010G215100, Potri.003G037500, Potri.001G059600, Potri.002G204400, Potri.009G117400, Potri.016G019100, Potri.018G109100, Potri.005G150000, Potri.019G102000, Potri.001G423200, Potri.002G023500, Potri.001G463300, Potri.014G139500, Potri.T060000, Potri.T015800, Potri.008G035400, Potri.006G128800, Potri.009G038500, Potri.015G061200, Potri.014G157500, Potri.007G111400,
Potri.006G031200, Potri.017G034700, Potri.008G195400, Potri.005G029900, Potri.016G069500, Potri.012G092000, Potri.010G181900, Potri.001G006200, Potri.T044400, Potri.004G039800, Potri.018G121000, Potri.004G207100, Potri.014G110400, Potri.018G075000, Potri.T074900, Potri.004G214200, Potri.012G140000, Potri.003G050700, Potri.001G342500, Potri.001G380600, Potri.002G077400, Potri.002G258000, Potri.003G159200, Potri.001G263400, Potri.014G100800,
Potri.003G185100, Potri.010G167300, Potri.010G079100, Potri.001G079700, Potri.007G111100, Potri.016G116300, Potri.011G145100, Potri.016G088100, Potri.011G035100, Potri.015G002700, Potri.014G089300, Potri.015G076500, Potri.009G109900, Potri.002G058100, Potri.006G249900, Potri.T122800, Potri.001G036600, Potri.018G030700, Potri.009G067600, Potri.009G158800, Potri.008G158000, Potri.008G038500, Potri.006G026900, Potri.018G127900, Potri.009G132300,
Potri.008G144500, Potri.011G030600, Potri.008G137100, Potri.001G153800, Potri.001G153300, Potri.005G125100, Potri.005G226100, Potri.004G212800, Potri.012G133900, Potri.006G080400, Potri.009G086800, Potri.002G059800, Potri.T009200, Potri.003G123100, Potri.007G118400, Potri.003G059900, Potri.003G127200, Potri.010G144600, Potri.002G131200, Potri.002G189100, Potri.005G234000, Potri.003G195900, Potri.T079600, Potri.006G250300, Potri.006G271500,
Potri.006G060100, Potri.002G165800, Potri.016G083000, Potri.003G062400, Potri.018G118200, Potri.019G048300, Potri.005G183400, Potri.008G148400, Potri.016G097900, Potri.016G051500, Potri.010G137500, Potri.014G156100, Potri.005G113800, Potri.014G140200, Potri.008G159700, Potri.014G059000, Potri.017G010700, Potri.014G160000, Potri.013G125000, Potri.002G195400, Potri.007G122500, Potri.008G082600, Potri.001G315800, Potri.003G060000, Potri.006G188900,
Potri.005G095300, Potri.016G086200, Potri.001G044400, Potri.004G227600, Potri.017G135000, Potri.005G241800, Potri.001G112800, Potri.005G003700, Potri.016G104400, Potri.001G330700, Potri.005G247300, Potri.006G091300, Potri.001G274000, Potri.008G091500, Potri.015G042900, Potri.001G390200, Potri.001G300800, Potri.004G144000, Potri.018G082800, Potri.007G130600, Potri.012G102200, Potri.008G092000, Potri.006G190700, Potri.019G083300, Potri.007G101000,
Potri.010G133500, Potri.004G125100, Potri.014G170800, Potri.006G278800, Potri.010G053600, Potri.010G059500, Potri.010G164600, Potri.004G150000, Potri.005G045700, Potri.002G092400, Potri.003G025000, Potri.004G113900, Potri.014G159100, Potri.006G008600, Potri.002G054700, Potri.017G011700, Potri.008G175800, Potri.017G090300, Potri.011G019500, Potri.008G157900, Potri.002G245500, Potri.019G045300, Potri.014G045100, Potri.007G037100, Potri.001G192900,
Potri.006G280600, Potri.016G018600, Potri.001G041800, Potri.004G174700, Potri.004G115400, Potri.003G010100, Potri.001G431500, Potri.005G147000, Potri.004G186800, Potri.001G033800, Potri.004G026500, Potri.010G243200, Potri.002G187300, Potri.006G128300, Potri.005G058800, Potri.005G102200, Potri.016G115400, Potri.005G217100, Potri.T122900, Potri.001G351300, Potri.004G134800, Potri.004G081400, Potri.014G090300, Potri.005G110400, Potri.017G088200,
Potri.014G183700, Potri.006G031100, Potri.014G069100
